AGORA2 Leptotrichia hongkongensis JMUB5056: genome-scale metabolic model of Leptotrichia hongkongensis JMUB5056 (version 2.01)
AGORA2 reconstructs the metabolism of human-associated microbes: drafts from KBase/ModelSEED refined with the DEMETER pipeline (Heinken et al. 2023, PMID 36658342).

The model has 1069 reactions, 1010 metabolites and 468 genes. Metabolites by compartment: cytoplasm 808, extracellular 101, periplasm 101.
Reactions are grouped by the subsystem they have in other AGORA2 strains.

Subsystems (reactions, genes):
- Transport, periplasmatic: 206, 0
- Glycerophospholipid metabolism: 155, 22
- Exchange/demand reaction: 110, 110
- Fatty acid synthesis: 88, 5
- Nucleotide interconversion: 46, 21
- Lipopolysaccharide biosynthesis: 30, 15
- Glycolysis/gluconeogenesis: 26, 23
- Vitamin B12 metabolism: 26, 14
- Pyrimidine synthesis: 23, 16
- Cell wall biosynthesis: 23, 18
- Folate metabolism: 21, 16
- Valine, leucine, and isoleucine metabolism: 19, 9
- Peptide metabolism: 18, 3
- Pyruvate metabolism: 14, 18
- Glycine, serine, alanine, and threonine metabolism: 14, 18
- Ubiquinone and other terpenoid-quinone biosynthesis: 13, 0
- Methionine and cysteine metabolism: 12, 12
- Vitamin B2 metabolism: 12, 9
- Pentose phosphate pathway: 12, 14
- NAD metabolism: 12, 10
- Arginine and proline metabolism: 11, 10
- Purine synthesis: 11, 9
- Pyrimidine catabolism: 11, 6
- Terpenoid backbone biosynthesis: 10, 1
- CoA synthesis: 9, 8
- Starch and sucrose metabolism: 9, 8
- Purine catabolism: 8, 5
- Aminosugar metabolism: 8, 10
- Tryptophan metabolism: 8, 6
- Phenylalanine metabolism: 8, 8
- Fructose and mannose metabolism: 7, 7
- Lysine metabolism: 6, 5
- Alanine and aspartate metabolism: 6, 6
- Heme synthesis: 5, 5
- Squalene and cholesterol synthesis: 5, 8
- Propanoate metabolism: 4, 5
- Nucleotide salvage pathway: 4, 3
- Respiration: 4, 1
- Citric acid cycle: 4, 2
- Glutamate metabolism: 4, 3
- Glyoxylate and dicarboxylate metabolism: 4, 4
- Vitamin B6 metabolism: 3, 2
- Butanoate metabolism: 3, 5
- Tetrahydrobiopterin metabolism: 3, 2
- Cholesterol metabolism: 3, 2
- Tyrosine metabolism: 3, 2
- Pentose and glucuronate interconversions: 2, 2
- Fatty acid oxidation: 2, 3
- Glutathione metabolism: 2, 3
- Nucleotide sugar metabolism: 2, 2
- Urea cycle: 2, 1
- Galactose metabolism: 2, 4
- tRNA Charging: 2, 2
- ROS detoxification: 2, 5
- Thiamine metabolism: 2, 2
- Ascorbate and aldarate metabolism: 1, 1
- Biotin metabolism: 1, 4
- Histidine metabolism: 1, 1
- Unassigned: 1, 2
- Oxidative phosphorylation: 1, 1
- Plant polysaccharide degradation: 1, 1
- Lipoate metabolism: 1, 1
- Others: 1, 2
- Sulfur metabolism: 1, 1
- Reactions with no subsystem: 1, 0